Pantothenate and CoA biosynthesis - Bifidobacterium indicum
KEGG pathway bii00770
Organism: Bifidobacterium indicum (Prokaryotes > Bacteria > Actinomycetota > Bifidobacterium)
Derived from the reference map by orthology, which does not show that the pathway is active here.
Class: Metabolism > Metabolism of cofactors and vitamins

Coenzyme A biosynthesis, pantothenate => CoA (module M00120, partly present):
(1) Pantothenate => D-4'-Phosphopantothenate. ATP + Pantothenate <=> ADP + D-4'-Phosphopantothenate (R03018, EC 2.7.1.33). Catalysed by type III pantothenate kinase: BINDI_0967.
(2) D-4'-Phosphopantothenate => (R)-4'-Phosphopantothenoyl-L-cysteine. Reaction R04230 or R04231. No gene is listed for this step.
(3) (R)-4'-Phosphopantothenoyl-L-cysteine => Pantetheine 4'-phosphate. Reaction R03269. No gene is listed for this step.
(4) Pantetheine 4'-phosphate <=> Dephospho-CoA. ATP + Pantetheine 4'-phosphate <=> Diphosphate + Dephospho-CoA (R03035, EC 2.7.7.3). Catalysed by pantetheine-phosphate adenylyltransferase: BINDI_0225.
(5) Dephospho-CoA => CoA. ATP + Dephospho-CoA <=> ADP + CoA (R00130, EC 2.7.1.24). Catalysed by dephospho-CoA kinase: BINDI_0734.

Further reactions:
- 2-Dehydropantoate <=> (R)-Pantoate. (R)-Pantoate + NADP+ <=> 2-Dehydropantoate + NADPH + H+ (R02472, EC 1.1.1.169). Catalysed by 2-dehydropantoate 2-reductase: BINDI_0069.
- L-Valine <=> 3-Methyl-2-oxobutanoic acid. L-Valine + 2-Oxoglutarate <=> 3-Methyl-2-oxobutanoic acid + L-Glutamate (R01214, EC 2.6.1.42). Catalysed by branched-chain amino acid aminotransferase: BINDI_0682.
- Pyruvate => (S)-2-Acetolactate. (S)-2-Acetolactate + CO2 <=> 2 Pyruvate (R00226, EC 2.2.1.6). Catalysed by acetolactate synthase I/II/III large subunit: BINDI_0220; acetolactate synthase I/III small subunit: BINDI_0219.
- (S)-2-Acetolactate => (R)-2,3-Dihydroxy-3-methylbutanoate. (R)-2,3-Dihydroxy-3-methylbutanoate + NADP+ <=> (S)-2-Acetolactate + NADPH + H+ (R04439, EC 1.1.1.86). Catalysed by ketol-acid reductoisomerase: BINDI_1333.
- (R)-2,3-Dihydroxy-3-methylbutanoate => 3-Methyl-2-oxobutanoic acid. (R)-2,3-Dihydroxy-3-methylbutanoate <=> 3-Methyl-2-oxobutanoic acid + H2O (R04441, EC 4.2.1.9). Catalysed by dihydroxy-acid dehydratase: BINDI_0888.
- Pantetheine => Pantetheine 4'-phosphate. ATP + Pantetheine <=> ADP + Pantetheine 4'-phosphate (R02971, EC 2.7.1.33). Catalysed by type III pantothenate kinase: BINDI_0967.
- N-((R)-Pantothenoyl)-L-cysteine => (R)-4'-Phosphopantothenoyl-L-cysteine. ATP + N-((R)-Pantothenoyl)-L-cysteine <=> ADP + (R)-4'-Phosphopantothenoyl-L-cysteine (R04391, EC 2.7.1.33). Catalysed by type III pantothenate kinase: BINDI_0967.

Modules complete in this genome:
- Valine/isoleucine biosynthesis, pyruvate => valine / 2-oxobutanoate => isoleucine (M00019)
